Reactions with no subsystem in Serratia proteamaculans (strain 568) (part 3 of 7)
Subsystem of Path2Models BMID000000140805, a genome-scale metabolic model of Serratia proteamaculans (strain 568). It holds 943 reactions and 742 genes.

- H2O + a trans hex-2-enoyl-[acp] <-> an (R)-3-hydroxyhexanoyl-[acp] in the intracellular. MNXR23865_i (EC 4.2.1.59), no gene assigned.
- H(+) + a cis,cis-delta15,27-3-oxo-C46:2-[acp] + NADPH <-> a cis,cis-delta15,27-3-hydroxyC46:2-[acp] + NADP(+) in the intracellular. MNXR64065_i (EC 1.1.1.100), encoded by MetaCyc_GI55_648_MONOMER or MetaCyc_GI55_939_MONOMER or MetaCyc_GI55_1961_MONOMER.
- H(+) + a trans-Δ3-cis-Δ9-hexadecenoyl-[acp] + NADPH <-> NADP(+) + a palmitoleoyl-[acp] in the intracellular. MNXR20971_i (EC 1.3.1.10), no gene assigned.
- (KDO)2-(palmitoleoyl)-lipid IVA + holo-[acyl-carrier protein] <-> a palmitoleoyl-[acp] + (KDO)2-lipid IVA in the intracellular. MNXR37224_i (EC 2.3.1.-), no gene assigned.
- a 3-oxo-cis-vaccenoyl-[acp] + CO(2) + holo-[acyl-carrier protein] <-> a palmitoleoyl-[acp] + a malonyl-[acp] in the intracellular. MNXR36778_i (EC 2.3.1.179), encoded by MetaCyc_GI55_937_MONOMER or MetaCyc_GI55_3436_MONOMER.
- H2O + a palmitoleoyl-[acp] <-> H(+) + holo-[acyl-carrier protein] + palmitoleate in the intracellular. MNXR37888_i (EC 3.1.2.14), no gene assigned.
- a cis-delta7-C26:1-[acp] + a malonyl-[acp] <-> a cis-delta9-3-oxo-C28:1-[acp] + CO(2) + holo-[acyl-carrier protein] in the intracellular. MNXR64033_i (EC 2.3.1.41), encoded by MetaCyc_GI55_1959_MONOMER or MetaCyc_GI55_2930_MONOMER.
- H(+) + a cis-delta9-3-oxo-C28:1-[acp] + NADPH <-> a cis-delta9-3-hydroxyC28:1-[acp] + NADP(+) in the intracellular. MNXR64035_i (EC 1.1.1.100), encoded by MetaCyc_GI55_648_MONOMER or MetaCyc_GI55_939_MONOMER or MetaCyc_GI55_1961_MONOMER.
- H(+) + a cis,cis-delta19,37-3-oxo-C56:2-[acp] + NADPH <-> a cis,cis-delta19,37-3-hydroxy-C56:2-[acp] + NADP(+) in the intracellular. MNXR64059_i (EC 1.1.1.100), encoded by MetaCyc_GI55_648_MONOMER or MetaCyc_GI55_939_MONOMER or MetaCyc_GI55_1961_MONOMER.
- H(+) + a cis-delta15-3-oxo-C34:1-[acp] + NADPH <-> a cis-delta15-3-hydroxyC34:1-[acp] + NADP(+) in the intracellular. MNXR64051_i (EC 1.1.1.100), encoded by MetaCyc_GI55_648_MONOMER or MetaCyc_GI55_939_MONOMER or MetaCyc_GI55_1961_MONOMER.
- H(+) + a cis-delta13-3-oxo-C32:1-[acp] + NADPH <-> a cis-delta13-3-hydroxyC32:1-[acp] + NADP(+) in the intracellular. MNXR64039_i (EC 1.1.1.100), encoded by MetaCyc_GI55_648_MONOMER or MetaCyc_GI55_939_MONOMER or MetaCyc_GI55_1961_MONOMER.
- H(+) + a cis-vaccen-2-enoyl-[acp] + NADPH <-> a cis-vaccenoyl-[acp] + NADP(+) in the intracellular. MNXR23894_i, no gene assigned.
- H(+) + cis-vaccenate + holo-[acyl-carrier protein] <-> a cis-vaccenoyl-[acp] + H2O in the intracellular. MNXR37890_i (EC 3.1.2.14), no gene assigned.
- H(+) + a 3-oxo-petroslinoyl-[acp] + NADPH <-> a (R)-3-hydroxypetroselinoyl-[acp] + NADP(+) in the intracellular. MNXR23888_i (EC 1.1.1.100), encoded by MetaCyc_GI55_648_MONOMER or MetaCyc_GI55_939_MONOMER or MetaCyc_GI55_1961_MONOMER.
- a petrosel-2-enoyl-[acp] + H2O <-> a (R)-3-hydroxypetroselinoyl-[acp] in the intracellular. MNXR23889_i (EC 4.2.1.-), no gene assigned.
- H(+) + a 3-oxo-glutaryl-[acp] methyl ester + NADPH <-> a 3R-hydroxyglutaryl-[acp] methyl ester + NADP(+) in the intracellular. MNXR21506_i (EC 1.1.1.100), encoded by MetaCyc_GI55_648_MONOMER or MetaCyc_GI55_939_MONOMER or MetaCyc_GI55_1961_MONOMER.
- a 3R-hydroxyglutaryl-[acp] methyl ester <-> an enoylglutaryl-[acp] methyl ester + H2O in the intracellular. MNXR21507_i (EC 4.2.1.59), no gene assigned.
- H(+) + an enoylglutaryl-[acp] methyl ester + NADPH <-> a glutaryl-[acp] methyl ester + NADP(+) in the intracellular. MNXR21508_i (EC 1.3.1.10), no gene assigned.
- a 3-oxo-pimelyl-[acp] methyl ester + CO(2) + holo-[acyl-carrier protein] <-> a glutaryl-[acp] methyl ester + a malonyl-[acp] in the intracellular. MNXR37413_i (EC 2.3.1.41), encoded by MetaCyc_GI55_1959_MONOMER or MetaCyc_GI55_2930_MONOMER.
- a cis-delta15-C34:1-[acp] + a malonyl-[acp] <-> a cis-delta17-3-oxo-C36:1-[acp] + CO(2) + holo-[acyl-carrier protein] in the intracellular. MNXR64084_i (EC 2.3.1.41), encoded by MetaCyc_GI55_1959_MONOMER or MetaCyc_GI55_2930_MONOMER.
- H(+) + a cis-delta17-3-oxo-C36:1-[acp] + NADPH <-> a cis-delta17-3-hydroxyC36:1-[acp] + NADP(+) in the intracellular. MNXR64086_i (EC 1.1.1.100), encoded by MetaCyc_GI55_648_MONOMER or MetaCyc_GI55_939_MONOMER or MetaCyc_GI55_1961_MONOMER.
- H(+) + a cis,cis-delta17,29-3-oxo-C48:2-[acp] + NADPH <-> a cis,cis-delta17,29-3-hydroxyC48:2-[acp] + NADP(+) in the intracellular. MNXR64079_i (EC 1.1.1.100), encoded by MetaCyc_GI55_648_MONOMER or MetaCyc_GI55_939_MONOMER or MetaCyc_GI55_1961_MONOMER.
- H(+) + a trans-Δ3-cis-Δ5-dodecenoyl-[acp] + NADPH <-> a cis-Δ5-dodecenoyl-[acp] + NADP(+) in the intracellular. MNXR24132_i (EC 1.3.1.10), no gene assigned.
- a 3-oxo-cis-Δ7-tetradecenoyl-[acp] + CO(2) + holo-[acyl-carrier protein] <-> a cis-Δ5-dodecenoyl-[acp] + a malonyl-[acp] in the intracellular. MNXR37315_i (EC 2.3.1.41), encoded by MetaCyc_GI55_1959_MONOMER or MetaCyc_GI55_2930_MONOMER.
- a cis-delta17-C36:1-[acp] + a malonyl-[acp] <-> a cis-delta19-3-oxo-C38:1-[acp] + CO(2) + holo-[acyl-carrier protein] in the intracellular. MNXR64009_i (EC 2.3.1.41), encoded by MetaCyc_GI55_1959_MONOMER or MetaCyc_GI55_2930_MONOMER.
- H(+) + a cis-delta19-3-oxo-C38:1-[acp] + NADPH <-> a cis-delta19-3-hydroxyC38:1-[acp] + NADP(+) in the intracellular. MNXR64012_i (EC 1.1.1.100), encoded by MetaCyc_GI55_648_MONOMER or MetaCyc_GI55_939_MONOMER or MetaCyc_GI55_1961_MONOMER.
- H(+) + a cis-delta11-3-oxo-C30:1-[acp] + NADPH <-> a cis-delta11-3-hydroxyC30:1-[acp] + NADP(+) in the intracellular. MNXR64021_i (EC 1.1.1.100), encoded by MetaCyc_GI55_648_MONOMER or MetaCyc_GI55_939_MONOMER or MetaCyc_GI55_1961_MONOMER.
- H(+) + NADPH + a 3-oxo-palmitoyl-[acp] <-> an (R)-3-hydroxypalmitoyl-[acp] + NADP(+) in the intracellular. MNXR23882_i (EC 1.1.1.100), encoded by MetaCyc_GI55_648_MONOMER or MetaCyc_GI55_939_MONOMER or MetaCyc_GI55_1961_MONOMER.
- H2O + a trans hexadecenoyl-[acp] <-> an (R)-3-hydroxypalmitoyl-[acp] in the intracellular. MNXR20008_i (EC 4.2.1.59), no gene assigned.
- H(+) + a cis,cis-delta13,25-3-oxo-C44:2-[acp] + NADPH <-> a cis,cis-delta13,25-3-hydroxyC44:2-[acp] + NADP(+) in the intracellular. MNXR64031_i (EC 1.1.1.100), encoded by MetaCyc_GI55_648_MONOMER or MetaCyc_GI55_939_MONOMER or MetaCyc_GI55_1961_MONOMER.
- H(+) + a 3-oxo-cis-vaccenoyl-[acp] + NADPH <-> a (R)-3-hydroxy-cis-vaccenoyl-[acp] + NADP(+) in the intracellular. MNXR23892_i (EC 1.1.1.100), encoded by MetaCyc_GI55_648_MONOMER or MetaCyc_GI55_939_MONOMER or MetaCyc_GI55_1961_MONOMER.
- a (R)-3-hydroxy-cis-vaccenoyl-[acp] <-> a cis-vaccen-2-enoyl-[acp] + H2O in the intracellular. MNXR23893_i (EC 4.2.1.59), no gene assigned.
- H(+) + a 3-oxo-cis-Δ7-tetradecenoyl-[acp] + NADPH <-> a 3R-hydroxy cis Δ7-tetradecenoyl-[acp] + NADP(+) in the intracellular. MNXR20965_i (EC 1.1.1.100), encoded by MetaCyc_GI55_648_MONOMER or MetaCyc_GI55_939_MONOMER or MetaCyc_GI55_1961_MONOMER.
- a 3R-hydroxy cis Δ7-tetradecenoyl-[acp] <-> a trans-Δ3-cis-Δ7-tetradecenoyl-[acp] + H2O in the intracellular. MNXR20966_i (EC 4.2.1.59), no gene assigned.
- H2O + heptadecane + formate + 2 NADP(+) <-> H(+) + octadecanal + dioxygen + 2 NADPH in the intracellular. Octadecanal alkane-lyase (EC 4.1.99.5), no gene assigned.
- H2O + octadecanal <-> H(+) + heptadecane + formate in the intracellular. MNXR62898_i (EC 4.1.99.-), no gene assigned.
- H2O + GTP <-> H(+) + formate + 7,8-dihydroneopterin 3'-triphosphate(4-) in the intracellular. GTP 7,8-8,9-dihydrolase (EC 3.5.4.16), encoded by MetaCyc_GI55_2687_MONOMER or MetaCyc_GI55_1610_MONOMER.
- 7,8-dihydroneopterin 3'-triphosphate(4-) <-> 7,8-dihydromonapterin triphosphate in the intracellular. MNXR20438_i (EC 5.-.-.-), encoded by MetaCyc_GI55_4380_MONOMER.
- 3 H2O + 7,8-dihydromonapterin triphosphate <-> 2 H(+) + 7,8-dihydromonapterin + 3 phosphate in the intracellular. MNXR63939_i, no gene assigned.
- glycolaldehyde + 2-amino-6-(hydroxymethyl)-7,8-dihydropteridin-4-ol <-> 7,8-dihydromonapterin in the intracellular. MNXR62226_i (EC 4.1.2.25), encoded by MetaCyc_GI55_4380_MONOMER.
- H2O + GTP <-> H(+) + diphosphate(3-) + 7,8-dihydro-D-neopterin 2',3'-cyclic phosphate(1-) + formate in the intracellular. MNXR20824_i (EC 3.5.4.n2), encoded by MetaCyc_GI55_2687_MONOMER.
- 2 H(+) + H2O + dioxygen + 4-Imidazolone-5-propanoate <-> NH4(+) + formate + 4-oxoglutaramate in the intracellular. MNXR63351_i, no gene assigned.
- H2O + formyl-isoglutamine <-> formate + L-isoglutamine in the intracellular. MNXR22864_i, no gene assigned.
- H2O + formyl-L-methionyl peptide <-> H(+) + formate + methionyl peptide in the intracellular. Formyl-L-methionyl peptide amidohydrolase (EC 3.5.1.88), encoded by MetaCyc_GI55_4604_MONOMER.
- H(+) + N(2)-formyl-N(1)-(5-phospho-D-ribosyl)glycinamide(2-) + ADP + phosphate <-> ATP + formate + N(1)-(5-phospho-D-ribosyl)glycinamide(1-) in the intracellular. glycinamide ribonucleotide transformylase (EC 2.1.2.-), encoded by MetaCyc_GI55_3600_MONOMER.
- H(+) + a reduced hydrogenase 3 + CO(2) <-> an oxidized hydrogenase 3 + formate in the intracellular. MNXR22038_i, encoded by MetaCyc_GI55_85_MONOMER or MetaCyc_GI55_2483_MONOMER.
- 2 H(+) + a reduced hydrogenase 3 <-> an oxidized hydrogenase 3 + H2 in the intracellular. MNXR62576_i, no gene assigned.
- H2O + 4-deoxy-4-formamido-α-L-arabinopyranosyl ditrans,octacis-undecaprenyl phosphate <-> 4-amino-4-deoxy-alpha-L-arabinopyranosyl ditrans,octacis-undecaprenyl phosphate + formate in the intracellular. MNXR37985_i, no gene assigned.
- 2 4-amino-4-deoxy-alpha-L-arabinopyranosyl ditrans,octacis-undecaprenyl phosphate + Kdo2-lipid A(6-) <-> (beta-L-Ara4N)2-(KDO)2-lipid A(2-) + 2 ditrans,octacis-undecaprenyl phosphate in the intracellular. MNXR63857_i (EC 2.4.2.43), encoded by MetaCyc_GI55_2214_MONOMER.
- UDP + 4-deoxy-4-formamido-α-L-arabinopyranosyl ditrans,octacis-undecaprenyl phosphate <-> UDP-4-deoxy-4-formamido-beta-L-arabinose + ditrans,octacis-undecaprenyl phosphate in the intracellular. MNXR63867_i (EC 2.7.8.30), encoded by MetaCyc_GI55_2211_MONOMER.
- H2O + monocarboxylic acid amide <-> H(+) + NH4(+) + fatty acid anion in the intracellular. Monocarboxylic acid amide amidohydrolase (EC 3.5.1.4), encoded by MetaCyc_GI55_966_MONOMER or MetaCyc_GI55_4803_MONOMER.
- H2O + 1,2-diacyl-sn-glycerol <-> H(+) + 2-acylglycerol + fatty acid anion in the intracellular. 1,2-Diacyl-sn-glycerol acylhydrolase (EC 3.1.1.-, 3.1.1.3), no gene assigned.
- 2-acylglycerol <-> a monoacylglycerol in the intracellular. MNXR63184_i, no gene assigned.
- H2O + an N-acylated aliphatic-L-amino acid <-> fatty acid anion + an aliphatic L-amino acid in the intracellular. MNXR61872_i (EC 3.5.1.14), encoded by MetaCyc_GI55_1227_MONOMER.
- H2O + N-acyl-L-aspartic acid <-> L-aspartate(1-) + fatty acid anion in the intracellular. N-Acyl-L-aspartate amidohydrolase (EC 3.5.1.15), encoded by MetaCyc_GI55_2460_MONOMER.
- fatty acid anion + 1-alkyl-glycerone 3-phosphate <-> 1-acylglycerone 3-phosphate + fatty alcohol in the intracellular. MNXR61866_i (EC 2.5.1.26), encoded by MetaCyc_GI55_2520_MONOMER.
- 2 H(+) + H2O + hnu + flavin mononucleotide + fatty acid anion <-> FMNH2 + aldehyde + dioxygen in the intracellular. Alkanal,reduced-FMN:oxygen oxidoreductase (1-hydroxylating, luminescing) (EC 1.14.14.3), encoded by MetaCyc_GI55_1874_MONOMER or MetaCyc_GI55_2621_MONOMER or MetaCyc_GI55_3184_MONOMER or MetaCyc_GI55_3217_MONOMER.
- H2O + aldehyde + NADP(+) <-> 2 H(+) + NADPH + fatty acid anion in the intracellular. aldehyde:NADP+ oxidoreductase (EC 1.2.1.4, 1.2.1.5), encoded by MetaCyc_GI55_1888_MONOMER or MetaCyc_GI55_2469_MONOMER or MetaCyc_GI55_2600_MONOMER or MetaCyc_GI55_3132_MONOMER or MetaCyc_GI55_3950_MONOMER or MetaCyc_GI55_4041_MONOMER or MetaCyc_GI55_4716_MONOMER.
- H(+) + fatty acid anion + phosphate <-> acyl monophosphate + H2O in the intracellular. Acyl phosphate phosphohydrolase (EC 3.6.1.7), encoded by MetaCyc_GI55_1815_MONOMER.
- H2O + a N-acyl-D-amino acid <-> fatty acid anion + a D-amino acid in the intracellular. N-Acyl-D-amino acid amidohydrolase (EC 3.5.1.81), encoded by MetaCyc_GI55_575_MONOMER.
- H(+) + H2O + glycolaldehyde + flavin mononucleotide + HSO(3)(-) <-> 2-hydroxyethane-1-sulfonate + FMNH2 + dioxygen in the intracellular. MNXR55404_i (EC 1.14.14.5), encoded by MetaCyc_GI55_1787_MONOMER.
- H(+) + butanal + H2O + flavin mononucleotide + HSO(3)(-) <-> FMNH2 + dioxygen + butane-1-sulfonate in the intracellular. MNXR55407_i (EC 1.14.14.5), no gene assigned.
- H(+) + nitrite + pyruvate <-> pyruvate oxime + dioxygen in the intracellular. MNXR22558_i, no gene assigned.
- pyruvate + hydroxylamine <-> H2O + pyruvate oxime in the intracellular. MNXR22557_i, no gene assigned.
- 2 Fe(2+) + 2 dioxygen <-> 2 Fe(3+) + 2 superoxide in the intracellular. MNXR22215_i, no gene assigned.
- 2 H(+) + 2 superoxide <-> hydrogen peroxide + dioxygen in the intracellular. superoxide:superoxide oxidoreductase (EC 1.15.1.1), encoded by MetaCyc_GI55_81_MONOMER or MetaCyc_GI55_2255_MONOMER or MetaCyc_GI55_2269_MONOMER.
- H(+) + 2-iminoacetate + hydrogen peroxide <-> glycine + dioxygen in the intracellular. MNXR22261_i (EC 1.4.3.19), no gene assigned.
- H2O + 4-hydroxy-2-nonenal-[Cys-Gly] conjugate <-> glycine + 4-hydroxy-2-nonenal-[L-Cys] conjugate in the intracellular. MNXR63160_i (EC 3.4.11.2), encoded by MetaCyc_GI55_1784_MONOMER.
- S-alkyl-L-cysteine + glycine <-> a [Cys-Gly]-S-conjugate + H2O in the intracellular. MNXR36124_i (EC 3.4.11.2), encoded by MetaCyc_GI55_1784_MONOMER.
- H2O + an oxidized electron-transfer flavoprotein + sarcosine <-> a reduced electron-transfer flavoprotein + glycine + formaldehyde in the intracellular. MNXR24757_i (EC 1.5.8.3), no gene assigned.
- crotonoyl-CoA(4-) + a reduced electron-transfer flavoprotein <-> an oxidized electron-transfer flavoprotein + butanoyl-CoA in the intracellular. MNXR20180_i (EC 1.3.8.1), no gene assigned.
- an oxidized electron-transfer flavoprotein + decanoyl-CoA <-> a reduced electron-transfer flavoprotein + trans-dec-2-enoyl-CoA in the intracellular. MNXR63112_i (EC 1.3.8.7), encoded by MetaCyc_GI55_987_MONOMER.
- an oxidized electron-transfer flavoprotein + a medium-chain 2,3,4-saturated fatty acyl CoA <-> a reduced electron-transfer flavoprotein + a medium-chain trans-2,3-dehydroacyl-CoA in the intracellular. MNXR62459_i (EC 1.3.8.7), encoded by MetaCyc_GI55_987_MONOMER.
- an oxidized electron-transfer flavoprotein + a 2,3,4-saturated fatty acyl CoA <-> a reduced electron-transfer flavoprotein + a trans-2-enoyl-CoA in the intracellular. MNXR61857_i (EC 1.3.8.-), encoded by MetaCyc_GI55_987_MONOMER.
- an oxidized electron-transfer flavoprotein + 2-methylbutanoyl-CoA <-> a reduced electron-transfer flavoprotein + 2-methylbut-2-enoyl-CoA in the intracellular. MNXR36760_i (EC 1.3.8.5), no gene assigned.
- an oxidized electron-transfer flavoprotein + isovaleryl-CoA <-> a reduced electron-transfer flavoprotein + 3-methylcrotonyl-CoA in the intracellular. MNXR63858_i (EC 1.3.8.4), encoded by MetaCyc_GI55_463_MONOMER.
- H2O + 2-methylbut-2-enoyl-CoA <-> 2-methyl-3-hydroxybutyryl-CoA in the intracellular. MNXR64201_i (EC 4.2.1.17), encoded by MetaCyc_GI55_1879_MONOMER or MetaCyc_GI55_3132_MONOMER or MetaCyc_GI55_3139_MONOMER or MetaCyc_GI55_3665_MONOMER or MetaCyc_GI55_4836_MONOMER.
- H(+) + NADH(2-) + 2-methylacetoacetyl-CoA(4-) <-> 2-methyl-3-hydroxybutyryl-CoA + NAD(+) in the intracellular. MNXR61443_i (EC 1.1.1.178), no gene assigned.
- H(+) + NADH(2-) + a trans hexadecenoyl-[acp] <-> a palmitoyl-[acp] + NAD(+) in the intracellular. MNXR23954_i (EC 1.3.1.9), no gene assigned.
- H2O + a palmitoyl-[acp] <-> H(+) + palmitate + holo-[acyl-carrier protein] in the intracellular. MNXR37887_i (EC 3.1.2.14), no gene assigned.
- a cis-delta11-3-oxo-C30:1-[acp] + CO(2) + holo-[acyl-carrier protein] <-> a cis-delta9-C28:1-[acp] + a malonyl-[acp] in the intracellular. MNXR64020_i (EC 2.3.1.41), encoded by MetaCyc_GI55_1959_MONOMER or MetaCyc_GI55_2930_MONOMER.
- a cis-delta5-C24:1-[acp] + a malonyl-[acp] <-> a cis-delta7-3-oxo-C26:1-[acp] + CO(2) + holo-[acyl-carrier protein] in the intracellular. MNXR64045_i (EC 2.3.1.41), encoded by MetaCyc_GI55_1959_MONOMER or MetaCyc_GI55_2930_MONOMER.
- a cis-delta11-C30:1-[acp] + a malonyl-[acp] <-> a cis-delta13-3-oxo-C32:1-[acp] + CO(2) + holo-[acyl-carrier protein] in the intracellular. MNXR64034_i (EC 2.3.1.41), encoded by MetaCyc_GI55_1959_MONOMER or MetaCyc_GI55_2930_MONOMER.
- a cis-delta13-C32:1-[acp] + a malonyl-[acp] <-> a cis-delta15-3-oxo-C34:1-[acp] + CO(2) + holo-[acyl-carrier protein] in the intracellular. MNXR64047_i (EC 2.3.1.41), encoded by MetaCyc_GI55_1959_MONOMER or MetaCyc_GI55_2930_MONOMER.
- a cis-docos-3-enoyl-[acp] + a malonyl-[acp] <-> a cis-delta5-3-oxo-C24:1-[acp] + CO(2) + holo-[acyl-carrier protein] in the intracellular. MNXR64038_i (EC 2.3.1.41), encoded by MetaCyc_GI55_1959_MONOMER or MetaCyc_GI55_2930_MONOMER.
- H(+) + a cis-delta5-3-oxo-C24:1-[acp] + NADPH <-> a cis-delta5-3-hydroxyC24:1-[acp] + NADP(+) in the intracellular. MNXR64080_i (EC 1.1.1.100), encoded by MetaCyc_GI55_648_MONOMER or MetaCyc_GI55_939_MONOMER or MetaCyc_GI55_1961_MONOMER.
- H(+) + NADPH + a stearoyl-[acp] <-> octadecanal + NADP(+) + holo-[acyl-carrier protein] in the intracellular. MNXR62451_i (EC 1.2.1.80), no gene assigned.
- CO(2) + an acetoacetyl-[acp] + holo-[acyl-carrier protein] <-> acetyl-[acyl-carrier protein] + a malonyl-[acp] in the intracellular. MNXR47463_i (EC 2.3.1.41), encoded by MetaCyc_GI55_937_MONOMER or MetaCyc_GI55_1799_MONOMER or MetaCyc_GI55_3436_MONOMER.
- a cis-Δ3-decenoyl-[acp] + a malonyl-[acp] <-> a 3-oxo-cis-Δ5-dodecenoyl-[acp] + CO(2) + holo-[acyl-carrier protein] in the intracellular. MNXR37931_i, encoded by MetaCyc_GI55_937_MONOMER or MetaCyc_GI55_3436_MONOMER.
- a cis,cis-delta7,19-C38:2-[acp] + a malonyl-[acp] <-> a cis,cis-delta9,21-3-oxo-C40:2-[acp] + CO(2) + holo-[acyl-carrier protein] in the intracellular. MNXR64023_i (EC 2.3.1.179), encoded by MetaCyc_GI55_937_MONOMER or MetaCyc_GI55_3436_MONOMER.
- a cis,cis-delta17,35-C54:2-[acp] + a malonyl-[acp] <-> a cis,cis-delta19,37-3-oxo-C56:2-[acp] + CO(2) + holo-[acyl-carrier protein] in the intracellular. MNXR64055_i (EC 2.3.1.179), encoded by MetaCyc_GI55_937_MONOMER or MetaCyc_GI55_3436_MONOMER.
- a cis,cis-delta17,29-C48:2-[acp] + a malonyl-[acp] <-> a cis,cis-delta19,31-3-oxo-C50:2-[acp] + CO(2) + holo-[acyl-carrier protein] in the intracellular. MNXR64087_i (EC 2.3.1.179), encoded by MetaCyc_GI55_937_MONOMER or MetaCyc_GI55_3436_MONOMER.
- H(+) + a cis,cis-delta19,31-3-oxo-C50:2-[acp] + NADPH <-> a cis,cis-delta19,31-3-hydroxyC50:2-[acp] + NADP(+) in the intracellular. MNXR64091_i (EC 1.1.1.100), encoded by MetaCyc_GI55_648_MONOMER or MetaCyc_GI55_939_MONOMER or MetaCyc_GI55_1961_MONOMER.
- H(+) + a cis,cis-delta11,29-3-oxo-C48:2-[acp] + NADPH <-> a cis,cis-delta11,29-3-hydroxy C48:2-[acp] + NADP(+) in the intracellular. MNXR64085_i (EC 1.1.1.100), encoded by MetaCyc_GI55_648_MONOMER or MetaCyc_GI55_939_MONOMER or MetaCyc_GI55_1961_MONOMER.
- H(+) + NADPH + acetoacetyl-CoA <-> (R)-3-hydroxybutanoyl-CoA(4-) + NADP(+) in the intracellular. MNXR63284_i (EC 1.1.1.36), no gene assigned.
- H(+) + a cis,cis-delta21,39-3-oxo-C58:2-[acp] + NADPH <-> a cis,cis-delta21,39-3-hydroxyC58:2-[acp] + NADP(+) in the intracellular. MNXR64074_i (EC 1.1.1.100), encoded by MetaCyc_GI55_648_MONOMER or MetaCyc_GI55_939_MONOMER or MetaCyc_GI55_1961_MONOMER.
- H(+) + a cis,cis-delta7,19-3-oxo-C38:2-[acp] + NADPH <-> a cis,cis-delta7,19-3-hydroxyC38:2-[acp] + NADP(+) in the intracellular. MNXR64040_i (EC 1.1.1.100), encoded by MetaCyc_GI55_648_MONOMER or MetaCyc_GI55_939_MONOMER or MetaCyc_GI55_1961_MONOMER.
- H(+) + a 3-oxo-pimelyl-[acp] methyl ester + NADPH <-> a 3R-hydroxypimelyl-[acp] methyl ester + NADP(+) in the intracellular. MNXR21510_i (EC 1.1.1.100), encoded by MetaCyc_GI55_648_MONOMER or MetaCyc_GI55_939_MONOMER or MetaCyc_GI55_1961_MONOMER.
- a 3R-hydroxypimelyl-[acp] methyl ester <-> an enoylpimelyl-[acp] methyl ester + H2O in the intracellular. MNXR21511_i (EC 4.2.1.59), no gene assigned.
- H(+) + an enoylpimelyl-[acp] methyl ester + NADPH <-> a pimelyl-[acp] methyl ester + NADP(+) in the intracellular. MNXR21512_i (EC 1.3.1.10), no gene assigned.
- H(+) + a pimelyl-[acp] + methanol <-> a pimelyl-[acp] methyl ester + H2O in the intracellular. MNXR21513_i (EC 3.1.1.85), encoded by MetaCyc_GI55_4725_MONOMER.
- H(+) + a cis,cis-delta5,23-3-oxo-C42:2-[acp] + NADPH <-> a cis,cis-delta5,23-3-hydroxyC42:2-[acp] + NADP(+) in the intracellular. MNXR64024_i (EC 1.1.1.100), encoded by MetaCyc_GI55_648_MONOMER or MetaCyc_GI55_939_MONOMER or MetaCyc_GI55_1961_MONOMER.
- H(+) + a cis,cis-delta15,33-3-oxo-C52:2-[acp] + NADPH <-> a cis,cis-delta15,33-3-hydroxy C52:2-[acp] + NADP(+) in the intracellular. MNXR64017_i (EC 1.1.1.100), encoded by MetaCyc_GI55_648_MONOMER or MetaCyc_GI55_939_MONOMER or MetaCyc_GI55_1961_MONOMER.
- H(+) + a cis,cis-delta7,25-3-oxo-C44:2-[acp] + NADPH <-> a cis,cis-delta7,25-3-hydroxyC44:2-[acp] + NADP(+) in the intracellular. MNXR64056_i (EC 1.1.1.100), encoded by MetaCyc_GI55_648_MONOMER or MetaCyc_GI55_939_MONOMER or MetaCyc_GI55_1961_MONOMER.
- H(+) + NADPH + a 3-oxo-docosapentaenoyl [acp] <-> NADP(+) + 3R-hydroxy-docosapentaenoyl [acp] in the intracellular. MNXR62742_i (EC 1.1.1.100), encoded by MetaCyc_GI55_648_MONOMER or MetaCyc_GI55_939_MONOMER or MetaCyc_GI55_1961_MONOMER.
- H(+) + a 3-oxo-cis-Δ9-hexadecenoyl-[acp] + NADPH <-> a 3R-hydroxy cis Δ9-hexadecenoyl-[acp] + NADP(+) in the intracellular. MNXR20969_i (EC 1.1.1.100), encoded by MetaCyc_GI55_648_MONOMER or MetaCyc_GI55_939_MONOMER or MetaCyc_GI55_1961_MONOMER.
- a 3R-hydroxy cis Δ9-hexadecenoyl-[acp] <-> a trans-Δ3-cis-Δ9-hexadecenoyl-[acp] + H2O in the intracellular. MNXR20970_i (EC 4.2.1.59), no gene assigned.
- H(+) + NADPH + 3-oxo-eicosatrienoyl-CoA <-> NADP(+) + 3-hydroxy-eicosatrienoyl-CoA in the intracellular. MNXR62733_i (EC 1.1.1.100), encoded by MetaCyc_GI55_648_MONOMER or MetaCyc_GI55_939_MONOMER or MetaCyc_GI55_1961_MONOMER.
- H(+) + NADPH + an acetoacetyl-[acp] <-> NADP(+) + a (R)-3-hydroxybutanoyl-[acp] in the intracellular. MNXR23861_i (EC 1.1.1.100), encoded by MetaCyc_GI55_648_MONOMER or MetaCyc_GI55_939_MONOMER or MetaCyc_GI55_1961_MONOMER.
- H2O + a crotonyl-[acp] <-> a (R)-3-hydroxybutanoyl-[acp] in the intracellular. MNXR20006_i (EC 4.2.1.59), no gene assigned.
- H(+) + NADPH + 3-oxo-docosapentaenoyl-CoA <-> NADP(+) + 3-hydroxy-docosapentaenoyl-CoA in the intracellular. MNXR62989_i (EC 1.1.1.100), encoded by MetaCyc_GI55_648_MONOMER or MetaCyc_GI55_939_MONOMER or MetaCyc_GI55_1961_MONOMER.
- H(+) + NADPH + a 3-oxoacyl-[acp] <-> NADP(+) + a (3R)-3-hydroxyacyl-[acyl-carrier protein] in the intracellular. MNXR19616_i (EC 1.1.1.100), encoded by MetaCyc_GI55_648_MONOMER or MetaCyc_GI55_939_MONOMER or MetaCyc_GI55_1961_MONOMER.
- H2O + a trans-2-enoyl-[acyl-carrier protein] <-> a (3R)-3-hydroxyacyl-[acyl-carrier protein] in the intracellular. MNXR19611_i (EC 4.2.1.59), encoded by MetaCyc_GI55_3859_MONOMER.
- glycolaldehyde + H(+) + NADPH <-> ethylene glycol + NADP(+) in the intracellular. RXN-14023, encoded by MetaCyc_GI55_1888_MONOMER or MetaCyc_GI55_2469_MONOMER or MetaCyc_GI55_2600_MONOMER or MetaCyc_GI55_3132_MONOMER or MetaCyc_GI55_3950_MONOMER or MetaCyc_GI55_4041_MONOMER or MetaCyc_GI55_4716_MONOMER.
- H(+) + H(+) + apo-4'-lycopenoate + NADPH <-> apo-4'-lycopenal + H2O + NADP(+) in the intracellular. MNXR62516_i (EC 1.2.1.-), encoded by MetaCyc_GI55_1888_MONOMER or MetaCyc_GI55_2469_MONOMER or MetaCyc_GI55_2600_MONOMER or MetaCyc_GI55_3132_MONOMER or MetaCyc_GI55_3950_MONOMER or MetaCyc_GI55_4041_MONOMER or MetaCyc_GI55_4716_MONOMER.
- H2O + L-aspartate(1-) + NADP(+) <-> H(+) + NH4(+) + oxaloacetate + NADPH in the intracellular. L-aspartate:NADP+ oxidoreductase (deaminating) (EC 1.4.1.21), encoded by MetaCyc_GI55_4042_MONOMER.
- 3 H(+) + NH4(+) + 2 reduced ferredoxin + 2-oxoglutarate <-> 2 oxidized ferredoxin + H2O + L-glutamate in the intracellular. L-glutamate:ferredoxin oxidoreductase (deaminating) (EC 1.4.7.1), encoded by MetaCyc_GI55_4432_MONOMER or MetaCyc_GI55_4431_MONOMER.
- H(+) + CO(2) + reduced ferredoxin <-> oxidized ferredoxin + H2O + carbon monoxide in the intracellular. MNXR57132_i (EC 1.2.7.4), no gene assigned.
- CoA + a [methyl-Co(III) corrinoid Fe-S protein] + carbon monoxide <-> acetyl-CoA(4-) + a [Co(I) corrinoid Fe-S protein] in the intracellular. MNXR61853_i (EC 2.3.1.169), encoded by MetaCyc_GI55_316_MONOMER.
- 5-methyltetrahydrofolate(2-) + a [Co(I) corrinoid Fe-S protein] <-> (6S)-5,6,7,8-tetrahydrofolate + a [methyl-Co(III) corrinoid Fe-S protein] in the intracellular. MNXR20546_i (EC 2.1.1.258), no gene assigned.
- (6R)-5,10-methylenetetrahydrofolate + H2O <-> formaldehyde + (6S)-5,6,7,8-tetrahydrofolate in the intracellular. R09093, no gene assigned.
- 2 H2O + formaldehyde <-> methanol + hydrogen peroxide in the intracellular. methanol:hydrogen-peroxide oxidoreductase (EC 1.11.1.21, 1.11.1.6, 1.11.1.7), encoded by Spro_0377 or Spro_3278 or Spro_3192.
- (6S)-5,6,7,8-tetrahydrofolate + N-formylmethionyl-tRNA(fMet) <-> 10-formyltetrahydrofolate(2-) + L-methionyl-tRNA(fMet) in the intracellular. MNXR62026_i (EC 2.1.2.9), encoded by MetaCyc_GI55_4605_MONOMER.
- CoA + 3-oxodecanoyl-CoA <-> acetyl-CoA(4-) + octanoyl-CoA(4-) in the intracellular. MNXR63113_i (EC 2.3.1.16), encoded by MetaCyc_GI55_3100_MONOMER.
- CoA + 4-hydroxybenzoyl-acetyl-CoA <-> acetyl-CoA(4-) + 4-hydroxybenzoyl-CoA(4-) in the intracellular. MNXR21332_i (EC 2.3.1.16), encoded by MetaCyc_GI55_3100_MONOMER or MetaCyc_GI55_3142_MONOMER or MetaCyc_GI55_3447_MONOMER or MetaCyc_GI55_4957_MONOMER.
- CoA + chloramphenicol 3-acetate <-> acetyl-CoA(4-) + chloramphenicol in the intracellular. Acetyl-CoA:chloramphenicol O3-acetyltransferase (EC 2.3.1.28), encoded by MetaCyc_GI55_3708_MONOMER.
- H(+) + CoA + dTDP-4-acetamido-4,6-dideoxy-D-galactose <-> dTDP-4-amino-4,6-dideoxy-D-galactose + acetyl-CoA(4-) in the intracellular. TDPFUCACTRANS-RXN.c (EC 2.3.1.-, 2.3.1.210), encoded by MetaCyc_GI55_169_MONOMER.
- dTDP-4-amino-4,6-dideoxy-D-galactose + 2-oxoglutarate <-> dTDP-4-dehydro-6-deoxy-alpha-D-glucose + L-glutamate in the intracellular. dTDP-4-amino-4,6-dideoxy-D-galactose:2-oxoglutarate aminotransferase (EC 2.6.1.-, 2.6.1.59), encoded by MetaCyc_GI55_170_MONOMER.
- 2 H2O + 2 ATP + 2 L-glutamine zwitterion + cobyrinate <-> 3 H(+) + 2 ADP + 2 L-glutamate + 2 phosphate + cob(II)yrinic acid a,c diamide(4-) in the intracellular. MNXR63614_i (EC 6.3.5.11), encoded by MetaCyc_GI55_1427_MONOMER.
- 2-oxoglutarate + aromatic amino acid <-> L-glutamate + an aromatic oxo-acid in the intracellular. MNXR61606_i (EC 2.6.1.57), encoded by MetaCyc_GI55_4532_MONOMER.
- ATP + an N10-formyl-tetrahydrofolate + L-glutamate <-> ADP + an N10-formyl-tetrahydrofolate + phosphate in the intracellular. MNXR37110_i (EC 6.3.2.17), encoded by MetaCyc_GI55_3399_MONOMER.
- a 5,10-methylene-tetrahydrofolate + ATP + L-glutamate <-> a 5,10-methylene-tetrahydrofolate + ADP + phosphate in the intracellular. MNXR37935_i (EC 6.3.2.17), encoded by MetaCyc_GI55_3399_MONOMER.
- a tetrahydrofolate-glutamate + ATP + L-glutamate <-> a tetrahydrofolate-glutamate + ADP + phosphate in the intracellular. MNXR37108_i (EC 6.3.2.17), encoded by MetaCyc_GI55_3399_MONOMER.
- H(+) + 2-oxoglutarate + an aminated amine donor <-> L-glutamate + a deaminated amine donor in the intracellular. MNXR62712_i (EC 2.6.1.-), no gene assigned.
- H(+) + an aminated amine donor + vanillin <-> vanillylamine + a deaminated amine donor in the intracellular. MNXR63637_i (EC 2.6.1.-), encoded by MetaCyc_GI55_1419_MONOMER.
- 2-oxoglutarate + L-lysinium(1+) <-> allysine zwitterion + L-glutamate in the intracellular. L-Lysine:2-oxoglutarate 6-aminotransferase (EC 2.6.1.36), no gene assigned.
- CoA + 3-oxo-5,6-dehydrosuberyl-CoA <-> acetyl-CoA(4-) + 2,3-dehydroadipyl-CoA in the intracellular. MNXR63950_i (EC 2.3.1.16, 2.3.1.n11), encoded by MetaCyc_GI55_3100_MONOMER.
- H2O + 2,3-dehydroadipyl-CoA <-> 3-hydroxyadipyl-CoA in the intracellular. MNXR63951_i (EC 4.2.1.17), encoded by MetaCyc_GI55_1879_MONOMER or MetaCyc_GI55_3132_MONOMER or MetaCyc_GI55_3139_MONOMER or MetaCyc_GI55_3665_MONOMER or MetaCyc_GI55_4836_MONOMER.
- 3 H(+) + acetyl-CoA(4-) + 3-hydroxyadipyl-CoA <-> CoA + 2-[(1R,6S)-1,6-dihydroxycyclohexa-2,4-dien-1-yl]acetyl-coA + 2 H2O in the intracellular. MNXR55229_i, encoded by MetaCyc_GI55_1879_MONOMER or MetaCyc_GI55_3138_MONOMER or MetaCyc_GI55_3665_MONOMER.